L-lysine biosynthesis via DAP pathway in Rhodovulum marinum

Class: Amino-acid biosynthesis. Proteins placed by automatic annotation (unreviewed entries).

Sub-pathway: (S)-tetrahydrodipicolinate from L-aspartate
Step 1 of 4: aspartate kinase (EC 2.7.2.4). Genes: EV662_10173 (A0A4R2Q7U7)
  L-aspartate + ATP = 4-phospho-L-aspartate + ADP [RHEA:23776]
Step 2 of 4: aspartate-semialdehyde dehydrogenase (EC 1.2.1.11). Genes: asd (EV662_11567, A0A4R2PXK4)
  L-aspartate 4-semialdehyde + phosphate + NADP(+) = 4-phospho-L-aspartate + NADPH + H(+) [RHEA:24284]
Step 3 of 4: 4-hydroxy-tetrahydrodipicolinate synthase (EC 4.3.3.7). Genes: dapA (EV662_107188, A0A4R2PX38)
  L-aspartate 4-semialdehyde + pyruvate = (2S,4S)-4-hydroxy-2,3,4,5-tetrahydrodipicolinate + H2O + H(+) [RHEA:34171]
Step 4 of 4: 4-hydroxy-tetrahydrodipicolinate reductase (EC 1.17.1.8). Genes: dapB (EV662_11045, A0A4R2PZR5)
  (S)-2,3,4,5-tetrahydrodipicolinate + NADP(+) + H2O = (2S,4S)-4-hydroxy-2,3,4,5-tetrahydrodipicolinate + NADPH + H(+) [RHEA:35331]
  (S)-2,3,4,5-tetrahydrodipicolinate + NAD(+) + H2O = (2S,4S)-4-hydroxy-2,3,4,5-tetrahydrodipicolinate + NADH + H(+) [RHEA:35323]

Sub-pathway: LL-2,6-diaminopimelate from (S)-tetrahydrodipicolinate (succinylase route)
Step 1 of 3: 2,3,4,5-tetrahydropyridine-2,6-dicarboxylate N-succinyltransferase (EC 2.3.1.117). Genes: dapD (EV662_11532, A0A4R2PXS2)
  (S)-2,3,4,5-tetrahydrodipicolinate + succinyl-CoA + H2O = (S)-2-succinylamino-6-oxoheptanedioate + CoA [RHEA:17325]
Step 3 of 3: succinyl-diaminopimelate desuccinylase (EC 3.5.1.18). Genes: dapE (EV662_11534, A0A4R2PSR9), EV662_101471 (A0A4R2Q8P5)
  N-succinyl-(2S,6S)-2,6-diaminopimelate + H2O = (2S,6S)-2,6-diaminopimelate + succinate [RHEA:22608]

Sub-pathway: DL-2,6-diaminopimelate from LL-2,6-diaminopimelate
Step 1 of 1: diaminopimelate epimerase (EC 5.1.1.7). Genes: dapF (EV662_110100, A0A4R2PWY8)
  (2S,6S)-2,6-diaminopimelate = meso-2,6-diaminopimelate [RHEA:15393]

Sub-pathway: L-lysine from DL-2,6-diaminopimelate
Step 1 of 1: diaminopimelate decarboxylase (EC 4.1.1.20). Genes: lysA (EV662_101557, A0A4R2Q6G4)
  meso-2,6-diaminopimelate + H(+) = L-lysine + CO2 [RHEA:15101]
